# Bacterial secretion system - Yersinia alsatica
KEGG pathway yas03070
Organism: Yersinia alsatica (Prokaryotes > Bacteria > Enterobacteria > Yersinia)
Derived from the reference map by orthology, which does not show that the pathway is active here.
Class: Environmental Information Processing > Membrane transport

Genes
* tolC (N0H69_06090): outer membrane channel protein TolC [K12340]
* N0H69_06910: TolC family protein [K12340]
* sctF (N0H69_01595): type III secretion system needle filament subunit SctF [K03221]
* N0H69_01535: EscC/YscC/HrcC family type III secretion system outer membrane ring protein [K03219]
* ssaJ (N0H69_01610): EscJ/YscJ/HrcJ family type III secretion inner membrane ring protein SsaJ [K03222]
* sctR (N0H69_01660): type III secretion system export apparatus subunit SctR [K03226]
* N0H69_01665: EscS/YscS/HrcS family type III secretion system export apparatus protein [K03227]
* sctT (N0H69_01670): type III secretion system export apparatus subunit SctT [K03228]
* N0H69_01675: EscU/YscU/HrcU family type III secretion system export apparatus switch protein [K03229]
* N0H69_01635: EscV/YscV/HrcV family type III secretion system export apparatus protein [K03230]
* N0H69_01640: EscN/YscN/HrcN family type III secretion system ATPase [K03224; EC 7.4.2.8]
* N0H69_01655: YscQ/HrcQ family type III secretion apparatus protein [K03225]
* gspD (N0H69_07530): type II secretion system secretin GspD [K02453]
* gspS (N0H69_07580): type II secretion system pilot lipoprotein GspS [K02465]
* N0H69_07525: general secretion pathway protein GspC [K02452]
* N0H69_07540: type II secretion system F family protein [K02455]
* gspG (N0H69_07545): type II secretion system major pseudopilin GspG [K02456]
* gspI (N0H69_07550): type II secretion system minor pseudopilin GspI [K02458]
* gspJ (N0H69_07555): type II secretion system minor pseudopilin GspJ [K02459]
* N0H69_07560: hypothetical protein [K02460]
* gspL (N0H69_07565): type II secretion system protein GspL [K02461]
* gspE (N0H69_07535): type II secretion system ATPase GspE [K02454; EC 7.4.2.8]
* N0H69_07575: A24 family peptidase [K02464; EC 3.4.23.43, 2.1.1.-]
* secD (N0H69_19880): protein translocase subunit SecD [K03072]
* secF (N0H69_19875): protein translocase subunit SecF [K03074]
* secE (N0H69_20480): preprotein translocase subunit SecE [K03073]
* secG (N0H69_02275): preprotein translocase subunit SecG [K03075]
* secY (N0H69_01350): preprotein translocase subunit SecY [K03076]
* yajC (N0H69_19885): preprotein translocase subunit YajC [K03210]
* yidC (N0H69_22150): membrane protein insertase YidC [K03217]
* secA (N0H69_03665): preprotein translocase subunit SecA [K03070; EC 7.4.2.8]
* secM (N0H69_03660): secA translation cis-regulator SecM [K13301]
* ftsY (N0H69_20790): signal recognition particle-docking protein FtsY [K03110]
* secB (N0H69_21525): protein-export chaperone SecB [K03071]
* ffh (N0H69_04695): signal recognition particle protein [K03106; EC 3.6.5.4]
* tatA (N0H69_20615): twin-arginine translocase TatA/TatE family subunit [K03116]
* tatB (N0H69_20610): Sec-independent protein translocase protein TatB [K03117]
* tatC (N0H69_20605): Sec-independent protein translocase subunit TatC [K03118]
* tatA (N0H69_19025): Sec-independent protein translocase subunit TatA [K03425]
* N0H69_04835: ShlB/FhaC/HecB family hemolysin secretion/activation protein [K11017]
* N0H69_04830: hemagglutinin repeat-containing protein [K11016]
* vgrG (N0H69_06960): type VI secretion system tip protein VgrG [K11904]
* hcp (N0H69_06940): type VI secretion system effector Hcp [K11903]
* tssJ (N0H69_07015): type VI secretion system lipoprotein TssJ [K11906]
* N0H69_06995: type VI secretion protein VasK [K11891]
* tssL (N0H69_06930): type VI secretion system protein TssL, short form [K11892]
* tssH (N0H69_06945): type VI secretion system ATPase TssH [K11907]
